Organism: Formosimonas limnophila. Proteins placed by automatic annotation (unreviewed entries).

Sub-pathway: D-alanine from L-alanine
Step 1 of 1: alanine racemase (EC 5.1.1.1). Genes: dadX (GCM10009007_01580, A0A8J3CLB0)
  L-alanine = D-alanine [RHEA:20249]

Pathway: D-alanine biosynthesis (amino-acid biosynthesis) in Formosimonas limnophila.
